A KEGG organism pathway
Organism: Corynebacterium macginleyi (Prokaryotes > Bacteria > Actinomycetota > Corynebacterium)
Derived from the reference map by orthology, which does not show that the pathway is active here.

[Genes]
  GWO64_008345: 5-formyltetrahydrofolate cyclo-ligase [K01934; EC 6.3.3.2]
  GWO64_008495: dihydrofolate reductase [K00287; EC 1.5.1.3]
  GWO64_007910: serine hydroxymethyltransferase [K00600; EC 2.1.2.1]
  GWO64_008490: thymidylate synthase [K00560; EC 2.1.1.45]

This pathway is Folate transport and metabolism - Corynebacterium macginleyi.
KEGG pathway cmf04981
Class: Organismal Systems > Digestive system
